Galactose metabolism - Bombyx mandarina (wild silkworm)
KEGG pathway bman00052
Organism: Bombyx mandarina (wild silkworm) (Eukaryotes > Animals > Insects > Lepidoptera)
Projected from a reference pathway through KEGG orthologs, so not all of it need apply to this organism.
Class: Metabolism > Carbohydrate metabolism

## Galactose degradation, Leloir pathway, galactose => alpha-D-glucose-1P (module M00632, complete in this genome)
1) D-Galactose <=> alpha-D-Galactose (R10619, EC 5.1.3.3). Catalysed by aldose 1-epimerase: 114248882, 114252856.
2) alpha-D-Galactose => alpha-D-Galactose 1-phosphate. ATP + alpha-D-Galactose <=> ADP + alpha-D-Galactose 1-phosphate (R01092, EC 2.7.1.6). Catalysed by galactokinase: 114241343.
3) alpha-D-Galactose 1-phosphate + UDP-glucose <=> UDP-alpha-D-galactose + D-Glucose 1-phosphate. UDP-glucose + alpha-D-Galactose 1-phosphate <=> D-Glucose 1-phosphate + UDP-alpha-D-galactose (R00955, EC 2.7.7.12). Catalysed by UDPglucose--hexose-1-phosphate uridylyltransferase: Galt (114250473).
4) UDP-alpha-D-galactose <=> UDP-glucose. UDP-glucose <=> UDP-alpha-D-galactose (R00291, EC 5.1.3.2). Catalysed by UDP-glucose 4-epimerase: LOC114239489 (114239489), Gale (114245068).

## Further reactions
* D-Galactose <=> Galactitol. D-Galactose + NADH + H+ <=> Galactitol + NAD+ (R01093, EC 1.1.1.21). Catalysed by aldehyde reductase: 114243833, 114248479.
* D-Tagatose 6-phosphate <=> D-Tagatose 1,6-bisphosphate. D-Tagatose 6-phosphate + ATP <=> D-Tagatose 1,6-bisphosphate + ADP (R03236, EC 2.7.1.11). Catalysed by 6-phosphofructokinase 1: Pfk (114247670).
* D-Tagatose 6-phosphate <=> D-Tagatose 1,6-bisphosphate. CTP + D-Tagatose 6-phosphate <=> CDP + D-Tagatose 1,6-bisphosphate (R03237, EC 2.7.1.11). Catalysed by 6-phosphofructokinase 1: Pfk.
* D-Tagatose 6-phosphate <=> D-Tagatose 1,6-bisphosphate. UTP + D-Tagatose 6-phosphate <=> UDP + D-Tagatose 1,6-bisphosphate (R03238, EC 2.7.1.11). Catalysed by 6-phosphofructokinase 1: Pfk.
* D-Tagatose 6-phosphate <=> D-Tagatose 1,6-bisphosphate. ITP + D-Tagatose 6-phosphate <=> IDP + D-Tagatose 1,6-bisphosphate (R03239, EC 2.7.1.11). Catalysed by 6-phosphofructokinase 1: Pfk.
* D-Galactose <=> Galactitol. D-Galactose + NADPH + H+ <=> Galactitol + NADP+ (R01095, EC 1.1.1.21). Catalysed by aldehyde reductase: 114243833, 114248479.
* Lactose => alpha-D-Glucose + D-Galactose. Lactose + H2O <=> alpha-D-Glucose + D-Galactose (R01678, EC 3.2.1.23). Catalysed by beta-galactosidase: 114246506.
* alpha-D-Glucose <=> alpha-D-Glucose 6-phosphate. ATP + alpha-D-Glucose <=> ADP + alpha-D-Glucose 6-phosphate (R01786, EC 2.7.1.1). Catalysed by hexokinase: Hex-A (114245553), 114248692.
* alpha-D-Glucose 6-phosphate <=> alpha-D-Glucose. alpha-D-Glucose 6-phosphate + H2O <=> alpha-D-Glucose + Orthophosphate (R01788, EC 3.1.3.9). Catalysed by glucose-6-phosphatase: G6P (114241904).
* Sucrose => D-Glucose + D-Fructose. Sucrose + H2O <=> D-Fructose + D-Glucose (R00801, EC 3.2.1.20). Catalysed by alpha-glucosidase: 114245997, 114249498, 114249500; lysosomal alpha-glucosidase: 114243285, 114248263.
* D-Glucose 1-phosphate <=> alpha-D-Glucose 6-phosphate (R00959, EC 5.4.2.2). Catalysed by phosphoglucomutase: Pgm1 (114250813); phosphoglucomutase / phosphopentomutase: Pgm2a (114243511).

## Modules complete in this genome
* Galactose degradation, Leloir pathway, galactose => alpha-D-glucose-1P (M00632)
* UDP-Gal biosynthesis, Gal => UDP-Gal (M00554)
